Organism: Mus musculus (translated from human by orthology)
Evidence: text mining, prediction, high-throughput screens or automatic expansion of pathway diagrams; not curated as such by hand

Text-mined or predicted regulation:
1. Transcription factors without a cited paper, each regulates transcription of [this gene product]: Ctcf, E2f1, Egr1, Fos, Foxa1, Gata2, Hnf4a, Stat1, Tfap2c, Vdr [PAZAR, DoRothEA confidence D]; Ets1 [PAZAR, ReMap, DoRothEA confidence B]; Hmgn3, Nr2c2, Rbpj [ReMap, DoRothEA confidence D]; Mitf [HOCOMOCO, PAZAR, DoRothEA confidence C]; Nrf1 [JASPAR, ReMap, DoRothEA confidence C]; Usf1, Yy1 [ENCODE-proximal]; Usf2 [HOCOMOCO, JASPAR, ReMap, DoRothEA confidence C]; Zfx [HOCOMOCO, ReMap, DoRothEA confidence C]

Target: Mrpl36
Identifier: Q99N90
Protein name: Large ribosomal subunit protein bL36m